Organism: Halanaerobium salsuginis. Proteins placed by automatic annotation (unreviewed entries).

Sub-pathway: L-seryl-tRNA(Sec) from L-serine and tRNA(Sec)
Step 1 of 1: serine--tRNA ligase (EC 6.1.1.11). Genes: serS (SAMN02983006_02407, A0A1I4LU59)
  tRNA(Ser) + L-serine + ATP = L-seryl-tRNA(Ser) + AMP + diphosphate + H(+) [RHEA:12292]
  tRNA(Sec) + L-serine + ATP = L-seryl-tRNA(Sec) + AMP + diphosphate + H(+) [RHEA:42580]

Sub-pathway: selenocysteinyl-tRNA(Sec) from L-seryl-tRNA(Sec) (bacterial route)
Step 1 of 1: L-seryl-tRNA(Sec) selenium transferase (EC 2.9.1.1). Genes: selA (SAMN02983006_00468, A0A1I4FSB0)
  L-seryl-tRNA(Sec) + selenophosphate + H(+) = L-selenocysteinyl-tRNA(Sec) + phosphate [RHEA:22728]

Pathway: selenocysteinyl-tRNA(Sec) biosynthesis (aminoacyl-trna biosynthesis) in Halanaerobium salsuginis.
